# Oxidative phosphorylation - Anaeromyxobacter paludicola
KEGG pathway apau00190
Organism: Anaeromyxobacter paludicola (Prokaryotes > Bacteria > Myxococcota > Anaeromyxobacter)
Projected from a reference pathway through KEGG orthologs, so not all of it need apply to this organism.
Class: Metabolism > Energy metabolism

[Reactions]
Succinate + Quinone => Fumarate + Hydroquinone. Quinone + Succinate <=> Hydroquinone + Fumarate (R02164, EC 1.3.5.1). Catalysed by succinate dehydrogenase flavoprotein subunit: sdhA (AMPC_12970); succinate dehydrogenase iron-sulfur subunit: AMPC_12980.
Ubiquinone + NADH + H+ => Ubiquinol + NAD+. Ubiquinone + NADH + H+ + 4 H+ <=> Ubiquinol + NAD+ + 4 H+ (R11945, EC 7.1.1.2). Catalysed by NADH-quinone oxidoreductase subunit A: nuoA1 (AMPC_01390); NADH-quinone oxidoreductase subunit B: nuoB2 (AMPC_01370), nuoB (AMPC_01400); NADH-quinone oxidoreductase subunit C: nuoC (AMPC_01410); NADH-quinone oxidoreductase subunit D: nuoD_1 (AMPC_01350), nuoD_2 (AMPC_01420); NADH-quinone oxidoreductase subunit E: AMPC_29990; NADH-quinone oxidoreductase subunit F: nuoF2 (AMPC_30000); NADH-quinone oxidoreductase subunit H: AMPC_01340; NADH-quinone oxidoreductase subunit J: nuoJ-1 (AMPC_30010); NADH-quinone oxidoreductase subunit K: nuoK_1 (AMPC_01310), nuoK_2 (AMPC_30020); NADH-quinone oxidoreductase subunit L: nuoL-1 (AMPC_32720); NADH-quinone oxidoreductase subunit M: ndhD (AMPC_01290), nuoM-1 (AMPC_32730); NADH-quinone oxidoreductase subunit N: ndhB (AMPC_01280), nuoN-1 (AMPC_32740); bidirectional [NiFe] hydrogenase diaphorase subunit: AMPC_19230; bidirectional [NiFe] hydrogenase diaphorase subunit: hoxF (AMPC_19220); bidirectional [NiFe] hydrogenase diaphorase subunit: AMPC_19210.

[Other genes on the map]
ndh (AMPC_22880): NADH dehydrogenase [K03885; EC 1.6.5.9]
AMPC_36390: cytochrome c oxidase subunit III [K02276; EC 7.1.1.9]
AMPC_36380: cytochrome c oxidase subunit 1 [K02274; EC 7.1.1.9]
AMPC_36370: cytochrome c oxidase subunit 2 [K02275; EC 7.1.1.9]
AMPC_34480: cytochrome ubiquinol oxidase subunit I [K00425; EC 7.1.1.7]
cydB_2 (AMPC_34470): cytochrome D oxidase subunit I [K00426; EC 7.1.1.7]
atpA_2 (AMPC_28190): ATP synthase subunit alpha [K02111; EC 7.1.2.2, 7.2.2.1]
atpD_2 (AMPC_28170): ATP synthase subunit beta [K02112; EC 7.1.2.2, 7.2.2.1]
atpG (AMPC_28180): ATP synthase gamma chain [K02115]
atpC (AMPC_28160): ATP synthase epsilon chain [K02114]
atpB2 (AMPC_28110): ATP synthase subunit a 2 [K02108]
AMPC_28100: hypothetical protein [K02110]
atpA_1 (AMPC_12880): V-type ATP synthase alpha chain [K02117; EC 7.1.2.2, 7.2.2.1]
atpB (AMPC_12870): V-type ATP synthase beta chain [K02118]
atpD_1 (AMPC_12860): V-type ATP synthase subunit D [K02120]
AMPC_12920: hypothetical protein [K02124]
ppa (AMPC_11820): inorganic pyrophosphatase [K01507; EC 3.6.1.1]
AMPC_30570: inorganic pyrophosphatase [K01507; EC 3.6.1.1]
ppk (AMPC_31020): polyphosphate kinase [K00937; EC 2.7.4.1]

[Compounds on the reference map, across all species]
H2O; ATP; NAD+; NADH; Oxygen; ADP; Orthophosphate; Diphosphate; Succinate; H+; Fumarate; Triphosphate

[Modules complete in this genome]
Cytochrome c oxidase, prokaryotes (M00155)
